Vitamin B6 metabolism in Rippkaea orientalis PCC 8801
Subsystem of KBase model GCF_000021805.1, a genome-scale metabolic model of Rippkaea orientalis PCC 8801. It holds 7 reactions and 6 genes.
The model file names no subsystems; reactions are grouped by the subsystem or pathway that their identifiers have in BiGG, VMH, KEGG or MetaCyc, so a group may be only a fragment of its pathway.

1. pyridoxine 5'-phosphate synthase, EC 2.6.99.2
   1-deoxy-D-xylulose5-phosphate + 3-Amino-2-oxopropyl phosphate → 2 H2O + Phosphate + H+ + Pyridoxine phosphate  (cytosol)
   Genes: PCC8801_RS19605

2. Pyridoxine 5-phosphate:oxygen oxidoreductase (deaminating), EC 1.4.3.5
   O2 + Pyridoxine phosphate → Pyridoxal phosphate + H2O2  (cytosol)
   Genes: PCC8801_RS04565

3. D-erythrose 4-phosphate:NAD+ oxidoreductase, EC 1.2.1.72
   H2O + NAD + D-Erythrose4-phosphate → NADH + 2 H+ + 4-Phosphoerythronate  (cytosol)
   Genes: PCC8801_RS08160

4. Pyridoxamine-5'-phosphate:oxygen oxidoreductase (deaminating), EC 1.4.3.5
   H2O + O2 + Pyridoxamine phosphate → NH3 + Pyridoxal phosphate + H2O2  (cytosol)
   Genes: PCC8801_RS04565

5. NAD-dependent threonine 4-phosphate dehydrogenase, EC 1.1.1.262
   NAD + 4-(Phosphonooxy)-threonine ⇌ NADH + H+ + 2-Amino-3-oxo-4-phosphonooxybutyrate  (cytosol)
   Genes: PCC8801_RS17405

6. O-Phospho-4-hydroxy-L-threonine phospho-lyase (adding water), EC 4.2.3.1
   H2O + 4-(Phosphonooxy)-threonine → Phosphate + 4-Hydroxy-L-threonine  (cytosol)
   Genes: PCC8801_RS05025 and PCC8801_RS19670

7. Pyridoxal 5-phosphate synthase
   L-Glutamine + Glyceraldehyde3-phosphate + D-Ribulose5-phosphate → 3 H2O + Phosphate + Pyridoxal phosphate + L-Glutamate + H+  (cytosol)

Genes: PCC8801_RS19605, PCC8801_RS08160, PCC8801_RS04565, PCC8801_RS17405, PCC8801_RS05025, PCC8801_RS19670